A KEGG organism pathway
Organism: Mesorhizobium japonicum MAFF 303099 (Prokaryotes > Bacteria > Alphaproteobacteria > Mesorhizobium)
Genes are placed on KEGG's reference pathway by orthology. The organism may not use every step.

Reaction sequence 1:
Step 1: Pyruvate => (S)-2-Acetolactate. (S)-2-Acetolactate + CO2 <=> 2 Pyruvate (R00226, EC 2.2.1.6). Catalysed by acetolactate synthase I/II/III large subunit: mll1433, mll3567, mlr1615, mlr5207, mlr6648, mlr7164; acetolactate synthase I/III small subunit: mll1432.
Step 2: (S)-2-Acetolactate <=> 3-Hydroxy-3-methyl-2-oxobutanoic acid (R05071, EC 1.1.1.86). Catalysed by ketol-acid reductoisomerase: mll1405.
Step 3: 3-Hydroxy-3-methyl-2-oxobutanoic acid <=> (R)-2,3-Dihydroxy-3-methylbutanoate. (R)-2,3-Dihydroxy-3-methylbutanoate + NADP+ <=> 3-Hydroxy-3-methyl-2-oxobutanoic acid + NADPH + H+ (R04440, EC 1.1.1.86). Catalysed by ketol-acid reductoisomerase: mll1405.
* Alternative to steps 2-3: (S)-2-Acetolactate => (R)-2,3-Dihydroxy-3-methylbutanoate. (R)-2,3-Dihydroxy-3-methylbutanoate + NADP+ <=> (S)-2-Acetolactate + NADPH + H+ (R04439, EC 1.1.1.86). Catalysed by ketol-acid reductoisomerase: mll1405.
Step 4: (R)-2,3-Dihydroxy-3-methylbutanoate => 3-Methyl-2-oxobutanoic acid. (R)-2,3-Dihydroxy-3-methylbutanoate <=> 3-Methyl-2-oxobutanoic acid + H2O (R04441, EC 4.2.1.9). Catalysed by dihydroxy-acid dehydratase: mll1102, mlr5361.
Step 5: 3-Methyl-2-oxobutanoic acid => L-Valine. L-Valine + 2-Oxoglutarate <=> 3-Methyl-2-oxobutanoic acid + L-Glutamate (R01214, EC 2.6.1.42). Catalysed by branched-chain amino acid aminotransferase: mll2664, mlr7635.
Step 6: New starting compound: 2-Oxobutanoate => (S)-2-Aceto-2-hydroxybutanoate. Pyruvate + 2-Oxobutanoate <=> (S)-2-Aceto-2-hydroxybutanoate + CO2 (R08648, EC 2.2.1.6). Catalysed by acetolactate synthase I/II/III large subunit: mll1433, mll3567, mlr1615, mlr5207, mlr6648, mlr7164; acetolactate synthase I/III small subunit: mll1432.
Step 7: (S)-2-Aceto-2-hydroxybutanoate <=> (R)-3-Hydroxy-3-methyl-2-oxopentanoate (R05069, EC 1.1.1.86). Catalysed by ketol-acid reductoisomerase: mll1405.
Step 8: (R)-3-Hydroxy-3-methyl-2-oxopentanoate <=> (R)-2,3-Dihydroxy-3-methylpentanoate. (R)-2,3-Dihydroxy-3-methylpentanoate + NADP+ <=> (R)-3-Hydroxy-3-methyl-2-oxopentanoate + NADPH + H+ (R05068, EC 1.1.1.86). Catalysed by ketol-acid reductoisomerase: mll1405.
Step 9: (R)-2,3-Dihydroxy-3-methylpentanoate => (S)-3-Methyl-2-oxopentanoic acid. (R)-2,3-Dihydroxy-3-methylpentanoate <=> (S)-3-Methyl-2-oxopentanoic acid + H2O (R05070, EC 4.2.1.9). Catalysed by dihydroxy-acid dehydratase: mll1102, mlr5361.
Step 10: (S)-3-Methyl-2-oxopentanoic acid => L-Isoleucine. L-Isoleucine + 2-Oxoglutarate <=> (S)-3-Methyl-2-oxopentanoic acid + L-Glutamate (R02199, EC 2.6.1.42). Catalysed by branched-chain amino acid aminotransferase: mll2664, mlr7635.

Reaction sequence 2:
Step 1: 3-Methyl-2-oxobutanoic acid + Acetyl-CoA => alpha-Isopropylmalate. alpha-Isopropylmalate + CoA <=> Acetyl-CoA + 3-Methyl-2-oxobutanoic acid + H2O (R01213, EC 2.3.3.13). Catalysed by 2-isopropylmalate synthase: mlr2792, mlr7805.
Step 2: alpha-Isopropylmalate <=> (2R,3S)-3-Isopropylmalate. alpha-Isopropylmalate <=> 2-Isopropylmaleate + H2O (R03968, EC 4.2.1.33). Catalysed by 3-isopropylmalate/(R)-2-methylmalate dehydratase large subunit: mll4272; 3-isopropylmalate/(R)-2-methylmalate dehydratase small subunit: mll4408. Then: (2R,3S)-3-Isopropylmalate <=> 2-Isopropylmaleate + H2O (R04001, EC 4.2.1.33). Catalysed by 3-isopropylmalate/(R)-2-methylmalate dehydratase large subunit: mll4272; 3-isopropylmalate/(R)-2-methylmalate dehydratase small subunit: mll4408.
Step 3: (2R,3S)-3-Isopropylmalate => 4-Methyl-2-oxopentanoate. (2R,3S)-3-Isopropylmalate + NAD+ <=> (2S)-2-Isopropyl-3-oxosuccinate + NADH + H+ (R04426, EC 1.1.1.85). Catalysed by 3-isopropylmalate dehydrogenase: mll4399. Then: 4-Methyl-2-oxopentanoate + CO2 <=> (2S)-2-Isopropyl-3-oxosuccinate (R01652). Non-enzymatic.

Reaction sequence 3 (genes listed for only part of it):
Step 1: Pyruvate => (R)-2-Methylmalate. Reaction R07399. No gene is listed for this step.
Step 2: (R)-2-Methylmalate => 2-Methylmaleate. (R)-2-Methylmalate <=> 2-Methylmaleate + H2O (R03896, EC 4.2.1.35). Catalysed by 3-isopropylmalate/(R)-2-methylmalate dehydratase large subunit: mll4272; 3-isopropylmalate/(R)-2-methylmalate dehydratase small subunit: mll4408.
Step 3: 2-Methylmaleate => D-erythro-3-Methylmalate. 2-Methylmaleate + H2O <=> D-erythro-3-Methylmalate (R03898, EC 4.2.1.35). Catalysed by 3-isopropylmalate/(R)-2-methylmalate dehydratase large subunit: mll4272; 3-isopropylmalate/(R)-2-methylmalate dehydratase small subunit: mll4408.
Step 4: D-erythro-3-Methylmalate => 2-Oxobutanoate. 2-Oxobutanoate + CO2 + NADH + H+ <=> D-erythro-3-Methylmalate + NAD+ (R00994, EC 1.1.1.85). Catalysed by 3-isopropylmalate dehydrogenase: mll4399.

Further reactions:
* L-Threonine => 2-Oxobutanoate. L-Threonine <=> 2-Oxobutanoate + Ammonia (R00996, EC 4.3.1.19). Catalysed by threonine dehydratase: mll4597, mll7611, mlr0162, similar to threonine dehydratase (mlr3510), mlr7138.
* L-Leucine <=> 4-Methyl-2-oxopentanoate. L-Leucine + 2-Oxoglutarate <=> 4-Methyl-2-oxopentanoate + L-Glutamate (R01090, EC 2.6.1.42). Catalysed by branched-chain amino acid aminotransferase: mll2664, mlr7635.

The pathway described above: Valine, leucine and isoleucine biosynthesis - Mesorhizobium japonicum MAFF 303099
KEGG pathway mlo00290
Class: Metabolism > Amino acid metabolism

Modules complete in this genome:
* Valine/isoleucine biosynthesis, pyruvate => valine / 2-oxobutanoate => isoleucine (M00019)
* Isoleucine biosynthesis, threonine => 2-oxobutanoate => isoleucine (M00570)
* Leucine biosynthesis, 2-oxoisovalerate => 2-oxoisocaproate (M00432)
